Purine and Pyrimidine Biosynthesis in Polaribacter vadi LPB0003
Subsystem of EMBL GEMs Polaribacter vadi LPB0003, a genome-scale metabolic model of Polaribacter vadi LPB0003. It holds 23 reactions and 21 genes.
The model file names no subsystems; reactions are grouped by the subsystem or pathway that their identifiers have in BiGG, VMH, KEGG or MetaCyc, so a group may be only a fragment of its pathway.

1. Aspartate carbamoyltransferase (ASPCT), EC 2.1.3.2
   L-Aspartate + Carbamoyl phosphate -> N-Carbamoyl-L-aspartate + H+ + Phosphate  (cytosol)
   Genes: WP_065318864.1

2. Dihydroorotase (DHORTS), EC 3.5.2.3
   (S)-Dihydroorotate + H2O <-> N-Carbamoyl-L-aspartate + H+  (cytosol)
   Genes: WP_065319386.1 or WP_065319445.1

3. CTP synthase (glutamine) (CTPS2), EC 6.3.4.2
   ATP + L-Glutamine + H2O + UTP -> ADP + CTP + L-Glutamate + 2 H+ + Phosphate  (cytosol)
   Genes: WP_065320743.1

4. Dihydoorotic acid dehydrogenase (quinone8) (DHORD2)
   (S)-Dihydroorotate + Ubiquinone-8 -> Orotate + Ubiquinol-8  (cytosol)
   Genes: WP_065318332.1

5. Orotate phosphoribosyltransferase (ORPT), EC 2.4.2.10
   Orotidine 5'-phosphate + Diphosphate <-> Orotate + 5-Phospho-alpha-D-ribose 1-diphosphate  (cytosol)
   Genes: WP_065318654.1

6. Glutamine phosphoribosyldiphosphate amidotransferase (GLUPRT), EC 2.4.2.14
   L-Glutamine + H2O + 5-Phospho-alpha-D-ribose 1-diphosphate -> L-Glutamate + Diphosphate + 5-Phospho-beta-D-ribosylamine  (cytosol)
   Genes: WP_065319976.1

7. Phosphoribosylglycinamide synthase (PRAGSr), EC 6.3.4.13
   ATP + Glycine + 5-Phospho-beta-D-ribosylamine <-> ADP + N1-(5-Phospho-D-ribosyl)glycinamide + H+ + Phosphate  (cytosol)
   Genes: WP_065317888.1

8. Phosphoribosylglycinamide formyltransferase (GARFT), EC 2.1.2.2
   10-Formyltetrahydrofolate + N1-(5-Phospho-D-ribosyl)glycinamide <-> N2-Formyl-N1-(5-phospho-D-ribosyl)glycinamide + H+ + 5,6,7,8-Tetrahydrofolate  (cytosol)
   Genes: WP_065319736.1

9. Phosphoribosylformylglycinamidine synthase (PRFGS), EC 6.3.5.3
   ATP + N2-Formyl-N1-(5-phospho-D-ribosyl)glycinamide + L-Glutamine + H2O -> ADP + 2-(Formamido)-N1-(5-phospho-D-ribosyl)acetamidine + L-Glutamate + H+ + Phosphate  (cytosol)
   Genes: WP_065318303.1

10. Phosphoribosylaminoimidazole synthase (PRAIS), EC 6.3.3.1
   ATP + 2-(Formamido)-N1-(5-phospho-D-ribosyl)acetamidine -> ADP + 5-amino-1-(5-phospho-D-ribosyl)imidazole + 2 H+ + Phosphate  (cytosol)
   Genes: WP_065317888.1 or WP_065320196.1

11. Phosphoribosylaminoimidazolecarboxamide formyltransferase (AICART), EC 2.1.2.3
   10-Formyltetrahydrofolate + 5-Amino-1-(5-Phospho-D-ribosyl)imidazole-4-carboxamide <-> 5-Formamido-1-(5-phospho-D-ribosyl)imidazole-4-carboxamide + 5,6,7,8-Tetrahydrofolate  (cytosol)
   Genes: WP_065320576.1

12. IMP cyclohydrolase (IMPC), EC 3.5.4.10
   H2O + IMP <-> 5-Formamido-1-(5-phospho-D-ribosyl)imidazole-4-carboxamide  (cytosol)
   Genes: WP_065320576.1

13. Dihydroorotic acid (menaquinone-8) (DHORD5)
   (S)-Dihydroorotate + Menaquinone 8 -> Menaquinol 8 + Orotate  (cytosol)
   Genes: WP_065318332.1

14. Orotidine-5'-phosphate decarboxylase (OMPDC), EC 4.1.1.23
   H+ + Orotidine 5'-phosphate -> CO2 + UMP  (cytosol)
   Genes: WP_065318736.1

15. Phosphoribosylaminoimidazolesuccinocarboxamide synthase (PRASCSi), EC 6.3.2.6
   5-amino-1-(5-phospho-D-ribosyl)imidazole-4-carboxylate + L-Aspartate + ATP -> (S)-2-[5-Amino-1-(5-phospho-D-ribosyl)imidazole-4-carboxamido]succinate + ADP + H+ + Phosphate  (cytosol)
   Genes: WP_065318821.1

16. Adenylosuccinate lyase (ADSL2r), EC 4.3.2.2
   (S)-2-[5-Amino-1-(5-phospho-D-ribosyl)imidazole-4-carboxamido]succinate <-> 5-Amino-1-(5-Phospho-D-ribosyl)imidazole-4-carboxamide + Fumarate  (cytosol)
   Genes: WP_065318366.1

17. Adenylsuccinate lyase (ADSL1r), EC 4.3.2.2
   N6-(1,2-Dicarboxyethyl)-AMP <-> AMP + Fumarate  (cytosol)
   Genes: WP_065318366.1

18. Adenylosuccinate synthase (ADSS), EC 6.3.4.4
   L-Aspartate + GTP + IMP -> N6-(1,2-Dicarboxyethyl)-AMP + GDP + 2 H+ + Phosphate  (cytosol)
   Genes: WP_065319133.1

19. Guanylate kinase  GMPdATP (GK2), EC 2.7.4.8
   DATP + GMP <-> DADP + GDP  (cytosol)
   Genes: WP_065319880.1

20. GMP reductase (GMPR), EC 1.7.1.7
   GMP + 2 H+ + NADPH -> IMP + NADP+ + Ammonium  (cytosol)
   Genes: WP_065318028.1

21. IMP dehydrogenase (IMPD), EC 1.1.1.205
   H2O + IMP + NAD+ -> H+ + NADH + Xanthosine 5'-phosphate  (cytosol)
   Genes: WP_065318205.1 or WP_065319742.1

22. GMP synthase (GMPS), EC 6.3.5.2
   ATP + Ammonium + Xanthosine 5'-phosphate -> AMP + GMP + 2 H+ + Diphosphate  (cytosol)
   Genes: WP_065318766.1

23. GMP synthase (GMPS2), EC 6.3.5.2
   ATP + L-Glutamine + H2O + Xanthosine 5'-phosphate -> AMP + L-Glutamate + GMP + 2 H+ + Diphosphate  (cytosol)
   Genes: WP_065318766.1